Arginine biosynthesis in Galbibacter BG1

Genome GCF_013391805.1 (Bacteroidota); 10 of 12 orthologous groups present.

- ArgA, N-acetylglutamate synthase (COG1246; EC 2.3.1.1): HX109_RS01295 (WP_178949425.1, 158 aa)
  L-glutamate + acetyl-CoA = N-acetyl-L-glutamate + CoA + H(+)
- ArgB, N-acetylglutamate kinase (COG0548; EC 2.7.2.8): HX109_RS14520 (WP_178953279.1, 257 aa)
  N-acetyl-L-glutamate + ATP = N-acetyl-L-glutamyl 5-phosphate + ADP
- ArgC, N-acetyl-gamma-glutamylphosphate reductase (COG0002; EC 1.2.1.38): HX109_RS14485 (WP_178953265.1, 324 aa)
  N-acetyl-L-glutamate 5-semialdehyde + phosphate + NADP(+) = N-acetyl-L-glutamyl 5-phosphate + NADPH + H(+)
- ArgD, Acetylornithine aminotransferase (COG4992; EC 2.6.1.11;EC 2.6.1.17): HX109_RS00455 (WP_178949263.1, 414 aa), HX109_RS12155 (WP_178952344.1, 397 aa), HX109_RS14495 (WP_178953269.1, 380 aa)
  N(2)-acetyl-L-ornithine + 2-oxoglutarate = N-acetyl-L-glutamate 5-semialdehyde + L-glutamate; N-succinyl-(2S,6S)-2,6-diaminopimelate + 2-oxoglutarate = (S)-2-succinylamino-6-oxoheptanedioate + L-glutamate
- ArgE, Acetylornithine deacetylase (COG0624; EC 3.5.1.16): HX109_RS03695 (WP_178949858.1, 462 aa), HX109_RS03725 (WP_220399479.1, 421 aa), HX109_RS12300 (WP_178952394.1, 500 aa), HX109_RS14525 (WP_178953281.1, 353 aa)
  N(2)-acetyl-L-ornithine + H2O = L-ornithine + acetate
- CarA, Carbamoylphosphate synthase small subunit (COG0505; EC 6.3.5.5): HX109_RS02720 (WP_178949683.1, 373 aa)
  hydrogencarbonate + L-glutamine + 2 ATP + H2O = carbamoyl phosphate + L-glutamate + 2 ADP + phosphate + 2 H(+)
- CarB, Carbamoylphosphate synthase large subunit (COG0458; EC 6.3.5.5): HX109_RS01205 (WP_178949409.1, 950 aa)
  hydrogencarbonate + L-glutamine + 2 ATP + H2O = carbamoyl phosphate + L-glutamate + 2 ADP + phosphate + 2 H(+)
- ArgF, Ornithine carbamoyltransferase (COG0078; EC 2.1.3.3): HX109_RS14515 (WP_178953277.1, 313 aa)
  carbamoyl phosphate + L-ornithine = L-citrulline + phosphate + H(+)
- ArgG, Argininosuccinate synthase (COG0137; EC 6.3.4.5): HX109_RS14480 (WP_178953263.1, 393 aa)
  L-citrulline + L-aspartate + ATP = 2-(N(omega)-L-arginino)succinate + AMP + diphosphate + H(+)
- ArgH, Argininosuccinate lyase (COG0165; EC 4.3.2.1): HX109_RS14530 (WP_178953283.1, 426 aa)
  2-(N(omega)-L-arginino)succinate = fumarate + L-arginine
Not found in this genome: ArgJ (COG1364), ArgD (COG0160)
